Pathway: Glycine, serine and threonine metabolism - Lineus longissimus (bootlace worm)
KEGG pathway llon00260
Organism: Lineus longissimus (bootlace worm) (Eukaryotes > Animals > other Protostomes > Ribbon worms)
Projected from a reference pathway through KEGG orthologs, so not all of it need apply to this organism.
Class: Metabolism > Amino acid metabolism

Serine biosynthesis, glycerate-3P => serine (module M00020, complete in this genome)
1. 3-Phospho-D-glycerate <=> 3-Phosphonooxypyruvate. 3-Phospho-D-glycerate + NAD+ <=> 3-Phosphonooxypyruvate + NADH + H+ (R01513, EC 1.1.1.95). Catalysed by D-3-phosphoglycerate dehydrogenase / 2-oxoglutarate reductase: 135500472.
2. 3-Phosphonooxypyruvate <=> O-Phospho-L-serine. O-Phospho-L-serine + 2-Oxoglutarate <=> 3-Phosphonooxypyruvate + L-Glutamate (R04173, EC 2.6.1.52). Catalysed by phosphoserine aminotransferase: 135498913.
3. O-Phospho-L-serine => L-Serine. O-Phospho-L-serine + H2O <=> L-Serine + Orthophosphate (R00582, EC 3.1.3.3). Catalysed by phosphoserine phosphatase: 135483899.

Betaine biosynthesis, choline => betaine (module M00555, complete in this genome)
1. Choline => Betaine aldehyde. Choline + Acceptor <=> Betaine aldehyde + Reduced acceptor (R01025, EC 1.1.99.1). Catalysed by choline dehydrogenase: 135496265.
2. Betaine aldehyde => Betaine. Betaine aldehyde + NAD+ + H2O <=> Betaine + NADH + 2 H+ (R02565, EC 1.2.1.8). Catalysed by aldehyde dehydrogenase family 7 member A1: 135482481. Alternatively: Betaine aldehyde + NADP+ + H2O <=> Betaine + NADPH + 2 H+ (R02566, EC 1.2.1.8). Catalysed by aldehyde dehydrogenase family 7 member A1: 135482481.

Glycine cleavage system (module M00621, complete in this genome)
1. Glycine + Lipoylprotein <=> [Protein]-S8-aminomethyldihydrolipoyllysine + CO2 (R03425, EC 1.4.4.2). Catalysed by glycine cleavage system P protein (glycine dehydrogenase): 135486712.
2. [Protein]-S8-aminomethyldihydrolipoyllysine + Tetrahydrofolate <=> Dihydrolipoylprotein + 5,10-Methylenetetrahydrofolate + Ammonia (R04125, EC 2.1.2.10). Catalysed by glycine cleavage system T protein (aminomethyltransferase): 135491557.
3. Dihydrolipoylprotein => Lipoylprotein. Dihydrolipoylprotein + NAD+ <=> Lipoylprotein + NADH + H+ (R03815, EC 1.8.1.4). Catalysed by dihydrolipoyl dehydrogenase: 135490629.
4. From the substrate of step 2: Glycine + Tetrahydrofolate => Ammonia + 5,10-Methylenetetrahydrofolate. Glycine + Tetrahydrofolate + NAD+ <=> 5,10-Methylenetetrahydrofolate + Ammonia + CO2 + NADH + H+ (R01221, EC 1.4.1.27). Catalysed by glycine cleavage system P protein (glycine dehydrogenase): 135486712; dihydrolipoyl dehydrogenase: 135490629; glycine cleavage system T protein (aminomethyltransferase): 135491557; glycine cleavage system H protein: 135495610.

Betaine metabolism, animals, betaine => glycine (module M00974, complete in this genome)
1. Betaine => N,N-Dimethylglycine. Betaine + L-Homocysteine <=> N,N-Dimethylglycine + L-Methionine (R02821, EC 2.1.1.5). Catalysed by betaine-homocysteine S-methyltransferase: 135482447, 135484100, 135484156, 135485181, 135497945, 135498145, 135498158.
2. N,N-Dimethylglycine => Sarcosine. N,N-Dimethylglycine + Tetrahydrofolate + Electron-transferring flavoprotein <=> Sarcosine + 5,10-Methylenetetrahydrofolate + Reduced electron-transferring flavoprotein (R01565, EC 1.5.8.4). Catalysed by dimethylglycine dehydrogenase: 135482446.
3. Sarcosine => Glycine. Sarcosine + Tetrahydrofolate + Electron-transferring flavoprotein <=> Glycine + 5,10-Methylenetetrahydrofolate + Reduced electron-transferring flavoprotein (R00611, EC 1.5.8.3). Catalysed by sarcosine dehydrogenase: 135500943.

Cysteine biosynthesis, homocysteine + serine => cysteine (module M00338, complete in this genome)
1. L-Serine + L-Homocysteine => L-Cystathionine. L-Serine + L-Homocysteine <=> L-Cystathionine + H2O (R01290, EC 4.2.1.22). Catalysed by cystathionine beta-synthase: 135502476.
2. L-Cystathionine <=> L-Cysteine. L-Cystathionine + H2O <=> L-Cysteine + Ammonia + 2-Oxobutanoate (R01001, EC 4.4.1.1). Catalysed by cystathionine gamma-lyase: 135486241.

Creatine pathway (module M00047, complete in this genome)
1. L-Arginine => Guanidinoacetate. L-Arginine + Glycine <=> L-Ornithine + Guanidinoacetate (R00565, EC 2.1.4.1). Catalysed by glycine amidinotransferase: 135487187, 135498922, 135500263, 135502931.
2. Guanidinoacetate => Creatine. S-Adenosyl-L-methionine + Guanidinoacetate <=> S-Adenosyl-L-homocysteine + Creatine (R01883, EC 2.1.1.2). Catalysed by guanidinoacetate N-methyltransferase: 135498738.
3. Creatine => Phosphocreatine. ATP + Creatine <=> ADP + Phosphocreatine (R01881, EC 2.7.3.2). Catalysed by creatine kinase: 135485129, 135491298, 135494388.
4. Phosphocreatine => Creatinine. Phosphocreatine <=> Creatinine + Orthophosphate (R07420). Non-enzymatic.

Betaine degradation, bacteria, betaine => pyruvate (module M00975, partly present)
1. Betaine => N,N-Dimethylglycine. Reaction R13016. No gene is listed for this step.
2. N,N-Dimethylglycine => Sarcosine. Reaction R01565 (135482446), as in step 2 of module M00974.
3. Sarcosine => Glycine. Sarcosine + H2O + Oxygen <=> Glycine + Formaldehyde + Hydrogen peroxide (R00610, EC 1.5.3.1). Catalysed by sarcosine oxidase / L-pipecolate oxidase: 135482636, 135483669, 135501314.
4. Glycine <=> L-Serine. 5,10-Methylenetetrahydrofolate + Glycine + H2O <=> Tetrahydrofolate + L-Serine (R00945, EC 2.1.2.1). Catalysed by glycine hydroxymethyltransferase: 135487475, 135487586, 135497745.
5. L-Serine => Pyruvate. L-Serine <=> Pyruvate + Ammonia (R00220, EC 4.3.1.17, 4.3.1.19). Catalysed by threonine dehydratase: 135487006; L-serine/L-threonine ammonia-lyase: 135483261.

Further reactions
L-Threonine <=> Glycine. L-Threonine <=> Glycine + Acetaldehyde (R00751, EC 4.1.2.48). Catalysed by threonine aldolase: 135493114.
Glycine => Glyoxylate. Glycine + H2O + Oxygen <=> Glyoxylate + Ammonia + Hydrogen peroxide (R00366, EC 1.4.3.3). Catalysed by D-amino-acid oxidase: 135485849.
Glycine <=> Sarcosine. S-Adenosyl-L-methionine + Glycine <=> S-Adenosyl-L-homocysteine + Sarcosine (R00367, EC 2.1.1.20). Catalysed by glycine N-methyltransferase: 135484419.
Glycine <=> L-2-Amino-3-oxobutanoic acid. Acetyl-CoA + Glycine <=> CoA + L-2-Amino-3-oxobutanoic acid (R00371, EC 2.3.1.29). Catalysed by glycine C-acetyltransferase: 135492662.
Aminoacetone => Methylglyoxal. Aminoacetone + H2O + Oxygen <=> Methylglyoxal + Ammonia + Hydrogen peroxide (R02529, EC 1.4.3.4). Catalysed by monoamine oxidase: 135486065, 135492650, 135495336.
Glycine <=> Glyoxylate. Glycine + 2-Oxoglutarate <=> Glyoxylate + L-Glutamate (R00372, EC 2.6.1.44). Catalysed by alanine-glyoxylate transaminase / (R)-3-amino-2-methylpropionate-pyruvate transaminase: 135495454; alanine-glyoxylate transaminase / serine-glyoxylate transaminase / serine-pyruvate transaminase: 135497038.
Creatine => Sarcosine. Creatine + H2O <=> Sarcosine + Urea (R01566, EC 3.5.3.3). Catalysed by creatinase: 135495941.
Glycine => 5-Aminolevulinate. Succinyl-CoA + Glycine <=> 5-Aminolevulinate + CoA + CO2 (R00830, EC 2.3.1.37). Catalysed by 5-aminolevulinate synthase: 135491719, 135495316.
Glycine <=> L-Allothreonine. L-Allothreonine <=> Glycine + Acetaldehyde (R06171, EC 4.1.2.48). Catalysed by threonine aldolase: 135493114.
L-Threonine => 2-Oxobutanoate. L-Threonine <=> 2-Oxobutanoate + Ammonia (R00996, EC 4.3.1.19). Catalysed by threonine dehydratase: 135487006; L-serine/L-threonine ammonia-lyase: 135483261.
L-Threonine => L-2-Amino-3-oxobutanoic acid. L-Threonine + NAD+ <=> L-2-Amino-3-oxobutanoic acid + NADH + H+ (R01465, EC 1.1.1.103). Catalysed by threonine 3-dehydrogenase: 135486234.
L-Serine <=> Hydroxypyruvate. L-Serine + Pyruvate <=> Hydroxypyruvate + L-Alanine (R00585, EC 2.6.1.51). Catalysed by alanine-glyoxylate transaminase / serine-glyoxylate transaminase / serine-pyruvate transaminase: 135497038.
L-Serine <=> Glycine. L-Serine + Glyoxylate <=> Hydroxypyruvate + Glycine (R00588, EC 2.6.1.45). Catalysed by alanine-glyoxylate transaminase / serine-glyoxylate transaminase / serine-pyruvate transaminase: 135497038.
L-Serine <=> D-Serine (R00589, EC 5.1.1.18). Catalysed by serine racemase: 135486988, 135499689.
D-Serine <=> Pyruvate. D-Serine <=> Pyruvate + Ammonia (R00221, EC 4.3.1.18). Catalysed by D-serine ammonia-lyase: 135499575.
L-Serine => L-Cysteine. L-Serine + Hydrogen sulfide <=> L-Cysteine + H2O (R00891, EC 4.2.1.22). Catalysed by cystathionine beta-synthase: 135502476.
D-Glycerate <=> Hydroxypyruvate. D-Glycerate + NAD+ <=> Hydroxypyruvate + NADH + H+ (R01388, EC 1.1.1.81). Catalysed by glyoxylate/hydroxypyruvate reductase: 135493272.
D-Glycerate <=> Hydroxypyruvate. D-Glycerate + NADP+ <=> Hydroxypyruvate + NADPH + H+ (R01392, EC 1.1.1.79, 1.1.1.81). Catalysed by glyoxylate/hydroxypyruvate reductase: 135493272.
D-Glycerate => 2-Phospho-D-glycerate. D-Glycerate + ATP <=> 2-Phospho-D-glycerate + ADP (R08572, EC 2.7.1.165). Catalysed by glycerate 2-kinase: 135491446.
2-Phospho-D-glycerate <=> 3-Phospho-D-glycerate (R01518, EC 5.4.2.11). Catalysed by 2,3-bisphosphoglycerate-dependent phosphoglycerate mutase: 135489042.

Other genes on the map
135491554: probable flavin-containing monoamine oxidase

Modules complete in this genome
Serine biosynthesis, glycerate-3P => serine (M00020)
Cysteine biosynthesis, homocysteine + serine => cysteine (M00338)
Creatine pathway (M00047)
Betaine biosynthesis, choline => betaine (M00555)
Glycine cleavage system (M00621)
Betaine metabolism, animals, betaine => glycine (M00974)
